# Autophagy - animal - Plectropomus leopardus (leopard coralgrouper)
KEGG pathway plep04140
Organism: Plectropomus leopardus (leopard coralgrouper) (Eukaryotes > Animals > Fishes > other Teleostei)
Projected from a reference pathway through KEGG orthologs, so not all of it need apply to this organism.
Class: Cellular Processes > Transport and catabolism

Autophagy (or macroautophagy) is a cellular catabolic pathway involving in protein degradation, organelle turnover, and non-selective breakdown of cytoplasmic components, which is evolutionarily conserved among eukaryotes and exquisitely regulated. This progress initiates with production of the autophagosome, a double-membrane intracellular structure of reticular origin that engulfs cytoplasmic contents and ultimately fuses with lysosomes for cargo degradation. Autophagy is regulated in response to extra- or intracellular stress and signals such as starvation, growth factor deprivation and ER stress. Constitutive level of autophagy plays an important role in cellular homeostasis and maintains quality control of essential cellular components.

[Interactions and regulation (reference wiring, genes placed by orthology)]
* The complex of igf1rb/igf1ra + insb/ins activates irs2b group (irs2b, irs4b, si:ch211-284e13.4, si:ch73-335l21.1, 121962687 [IRS2]).
* The complex of igf1rb/igf1ra + insb/ins indirectly activates hrasb group (hrasb, kras, mrasa, rras2, rras, 121956927 [KRAS]).
* irs2b group activates pik3cd group (pik3cd, pik3cb, pik3r1, pik3r3b, pik3r2, 121951130 [PIK3CA_B_D], 121963985 [PIK3CA_B_D], 121939825 [PIK3R1_2_3], 121951302 [PIK3R1_2_3], 121938061 [PIK3R1_2_3]).
* pik3cd group activates Phosphatidylinositol-3,4,5-trisphosphate by phosphorylation.
* Phosphatidylinositol-3,4,5-trisphosphate activates pdpk1b.
* pdpk1b activates akt3b group (akt3b, akt1, akt2, akt3a, 121952131 [AKT]) by phosphorylation.
* akt3b group inhibits the complex of tsc2 + tsc1b by phosphorylation.
* The complex of tsc2 + tsc1b inhibits rhebl1/rheb.
* rhebl1/rheb activates the complex of rptor + deptor/si:dkeyp-97e7.9 + mtor + akt1s1 + mlst8.
* The complex of rptor + deptor/si:dkeyp-97e7.9 + mtor + akt1s1 + mlst8 activates igbp1 and rps6kb1a/rps6kb1b/121941910 [RPS6KB].
* The complex of rptor + deptor/si:dkeyp-97e7.9 + mtor + akt1s1 + mlst8 inhibits ulk1b/ulk1a/ulk2 and atg13/121965639 [ATG13] by phosphorylation.
* rps6kb1a/rps6kb1b/121941910 [RPS6KB] indirectly inhibits irs2b group.
* igbp1 activates ppp2cab/121947875 [PPP2C]/121938043 [PPP2C].
* ppp2cab/121947875 [PPP2C]/121938043 [PPP2C] inhibits ulk1b/ulk1a/ulk2 by dephosphorylation.
* ulk1b/ulk1a/ulk2 activates atg2b/atg2a, rb1cc1, atg13/121965639 [ATG13], becn1, 121938078 [AMBRA1] and smcr8b/smcr8a by phosphorylation.
* ulk1b/ulk1a/ulk2 activates atg14.
* ulk1b/ulk1a/ulk2 binds atg101.
* atg13/121965639 [ATG13] activates atg9a/atg9b, atg14 and vmp1/121952899 [VMP1].
* atg13/121965639 [ATG13] binds rb1cc1 and atg101.
* vmp1/121952899 [VMP1] activates becn1.
* becn1 activates nrbf2b and pik3c3.
* nrbf2b activates pik3c3.
* pik3c3 activates 1-Phosphatidyl-D-myo-inositol by phosphorylation.
* atg14 activates nrbf2b.
* atg14 binds becn1.
* atg2b/atg2a binds wipi2 group (wipi2, wipi1, wdr45b, wdr45, 121958608 [WIPI1_2], 121942887 [WDR45], 121942888 [WDR45]).
* 121938078 [AMBRA1] activates becn1 by phosphorylation.
* 121938078 [AMBRA1] activates traf6.
* traf6 activates ulk1b/ulk1a/ulk2 by ubiquitination.
* hrasb group indirectly activates pdpk1b.
* hrasb group activates raf1a.
* raf1a activates map2k1/map2k2a/map2k2b by phosphorylation.
* map2k1/map2k2a/map2k2b activates mapk1/mapk3 by phosphorylation.
* mapk1/mapk3 activates the complex of tsc2 + tsc1b by phosphorylation.
* ptenb/ptena inhibits Phosphatidylinositol-3,4,5-trisphosphate by dephosphorylation.
* deptor/si:dkeyp-97e7.9 inhibits mtor.
* The complex of tbk1 + tank activates smcr8b/smcr8a by phosphorylation.
* The complex of c9orf72 + wdr41 + smcr8b/smcr8a activates rab39bb group (rab39bb, rab42a, 121951043 [RAB8A], 121937783 [RAB8A], 121952496 [RAB39B]).
* rab39bb group binds GDP.
* rab39bb group binds GTP.
* rab39bb group activates sqstm1.
* 121966118 [RAB1A]/121943024 [RAB1A]/121954202 [RAB1A] activates c9orf72.
* c9orf72 binds ulk1b/ulk1a/ulk2, atg13/121965639 [ATG13] and rb1cc1.
* hif1aa/hif1al indirectly activates ddit4/121954934 [DDIT4] and bnip4/zgc:73226.
* bnip4/zgc:73226 inhibits rhebl1/rheb and the complex of bcl2b + bcl2l1/121955462 [BCL2L1]/121963738 [BCL2L1].
* The complex of bcl2b + bcl2l1/121955462 [BCL2L1]/121963738 [BCL2L1] inhibits becn1.
* ddit4/121954934 [DDIT4] activates the complex of tsc2 + tsc1b.
* prkcda activates mapk9 group (mapk9, mapk8b, mapk10, mapk8a).
* mapk9 group inhibits the complex of bcl2b + bcl2l1/121955462 [BCL2L1]/121963738 [BCL2L1] by phosphorylation.
* The complex of rraga + rragcb/rragd/rragca activates the complex of rptor + deptor/si:dkeyp-97e7.9 + mtor + akt1s1 + mlst8.
* mlst8 binds mtor.
* stk11 activates prkaa2/prkaa1 by phosphorylation.
* prkaa2/prkaa1 activates the complex of tsc2 + tsc1b by phosphorylation.
* prkaa2/prkaa1 inhibits rptor by phosphorylation.
* rptor binds mtor.
* camkk2 activates prkaa2/prkaa1 by phosphorylation.
* map3k7/121953646 [MAP3K7] activates prkaa2/prkaa1 by phosphorylation.
* prkacba group (prkacba, prkacab, prkacaa, prkacbb) inhibits prkaa2/prkaa1, ulk1b/ulk1a/ulk2, atg13/121965639 [ATG13] and gabarapl2 group (gabarapl2, map1lc3c, map1lc3cl, map1lc3b, 121962303 [GABARAP], zgc:92606, 121964451 [MAP1LC]) by phosphorylation.
* prkacba group activates akt1s1 by phosphorylation.
* akt1s1 inhibits mtor and rptor.
* itpr1b/121952968 [ITPR1] inhibits becn1.
* tp53inp2b/121941748 [TP53INP2] activates vmp1/121952899 [VMP1] and gabarapl2 group.
* stx17 activates atg14.
* supt20h activates atg9a/atg9b.
* sh3glb1a/121953761 [SH3GLB1] activates uvrag and atg9a/atg9b.
* uvrag indirectly inhibits atg14.
* uvrag activates rubcn and becn1.
* rubcn indirectly inhibits pik3c3.
* ern2/ern1 indirectly activates mapk9 group.
* eif2ak3 activates eif2s1b by phosphorylation.
* eif2ak4 activates eif2s1b by phosphorylation.
* dapk1 group (dapk1, dapk2b, dapk3, dapk2a) activates becn1 by phosphorylation.
* badb inhibits the complex of bcl2b + bcl2l1/121955462 [BCL2L1]/121963738 [BCL2L1].
* hmgb1b/hmgb1a activates becn1.
* pik3r4 activates pik3c3.
* mtmr3 inhibits 1-Phosphatidyl-1D-myo-inositol 3-phosphate by dephosphorylation.
* 1-Phosphatidyl-1D-myo-inositol 3-phosphate activates wipi2 group and zfyve1/121953724 [ZFYVE1]/si:ch211-11n16.2.
* mtmr14 inhibits 1-Phosphatidyl-1D-myo-inositol 3-phosphate by dephosphorylation.
* atg7 activates atg12 and gabarapl2 group.
* atg12 binds atg5.
* atg10 activates atg12.
* The complex of atg12 + atg5 activates atg3.
* The complex of atg12 + atg5 indirectly activates gabarapl2 group.
* atg3 activates gabarapl2 group.
* prkcq indirectly activates gabarapl2 group.
* atg4b/atg4c/atg4da activates gabarapl2 group.
* 121949553 [CFLAR] inhibits atg3.
* Phosphatidylethanolamine binds gabarapl2 group.
* gabarapl2 group binds sqstm1 group (sqstm1, nbr1a, nbr1b, optn, calcoco2, tax1bp1a, tax1bp1b, wdfy3, 121963666 [CALCOCO2]).
* sqstm1 group binds rps27a group (rps27a, ubc, 121962389 [RP-L40e], 121951468 [RP-L40e], 121940452 [RP-S27Ae], 121940193 [UBB], 121940694 [UBB], 121938664 [UBB]).
* stx17 binds snap29.
* snap29 binds vamp8/si:ch73-234b20.5.
* ykt6 binds snap29.
* snap29 binds stx7l.
* gabarapl2 group binds epg5, plekhm1, vps11 group (vps11, vps16, vps18, vps33a, vps39, vps41), birc6 and 121960778 [GORASP]/121949189 [GORASP]/121951968 [GORASP].
* epg5 binds 121955052 [RAB7A]/si:dkey-13a21.4/121955965 [RAB7A].
* 121960778 [GORASP]/121949189 [GORASP]/121951968 [GORASP] binds lamp1a/lamp2/lamp1b.
* vps11 group binds 121955052 [RAB7A]/si:dkey-13a21.4/121955965 [RAB7A].
* plekhm1 binds 121955052 [RAB7A]/si:dkey-13a21.4/121955965 [RAB7A].

[Genes]
* insb (121948354): preproinsulin b [K04526]
* ins (121938184): insulin [K04526]
* igf1rb (121941149): insulin-like growth factor 1b receptor [K05087; EC 2.7.10.1]
* igf1ra (121949679): insulin-like growth factor 1a receptor isoform X1 [K05087; EC 2.7.10.1]
* si:ch211-284e13.4 (121952980): insulin receptor substrate 1-B [K16172]
* si:ch73-335l21.1 (121939025): insulin receptor substrate 1-B [K16172]
* irs2b (121949440): insulin receptor substrate 2 [K07187]
* irs4b (121961832): insulin receptor substrate 2-B [K07187]
* 121962687: insulin receptor substrate 2-like [K07187]
* pik3cd (121947071): phosphatidylinositol 4,5-bisphosphate 3-kinase catalytic subunit delta isoform isoform X1 [K00922; EC 2.7.1.153]
* pik3cb (121942910): phosphatidylinositol 4,5-bisphosphate 3-kinase catalytic subunit beta isoform [K00922; EC 2.7.1.153]
* 121951130: phosphatidylinositol 4,5-bisphosphate 3-kinase catalytic subunit alpha isoform [K00922; EC 2.7.1.153]
* 121963985: phosphatidylinositol 4,5-bisphosphate 3-kinase catalytic subunit alpha isoform-like isoform X1 [K00922; EC 2.7.1.153]
* 121939825: phosphatidylinositol 3-kinase regulatory subunit gamma-like [K02649]
* pik3r1 (121959511): phosphatidylinositol 3-kinase regulatory subunit alpha [K02649]
* 121951302: phosphatidylinositol 3-kinase regulatory subunit gamma-like [K02649]
* 121938061: phosphatidylinositol 3-kinase regulatory subunit alpha [K02649]
* pik3r3b (121962939): LOW QUALITY PROTEIN: phosphoinositide-3-kinase, regulatory subunit 3b (gamma) [K02649]
* pik3r2 (121951926): phosphatidylinositol 3-kinase regulatory subunit beta [K02649]
* pdpk1b (121958807): 3-phosphoinositide-dependent protein kinase 1 [K06276; EC 2.7.11.1]
* 121952131: RAC-beta serine/threonine-protein kinase-like [K04456; EC 2.7.11.1]
* akt3b (121941580): RAC-gamma serine/threonine-protein kinase [K04456; EC 2.7.11.1]
* akt1 (121953281): RAC-alpha serine/threonine-protein kinase [K04456; EC 2.7.11.1]
* akt2 (121943028): RAC-beta serine/threonine-protein kinase [K04456; EC 2.7.11.1]
* akt3a (121954611): RAC-gamma serine/threonine-protein kinase isoform X1 [K04456; EC 2.7.11.1]
* ptenb (121958959): phosphatidylinositol 3,4,5-trisphosphate 3-phosphatase and dual-specificity protein phosphatase PTEN-like [K01110; EC 3.1.3.16, 3.1.3.48, 3.1.3.67]
* ptena (121954358): phosphatase and tensin homolog A isoform X1 [K01110; EC 3.1.3.16, 3.1.3.48, 3.1.3.67]
* hrasb (121949870): HRas proto-oncogene, GTPase b [K02833]
* kras (121949688): GTPase KRas isoform X1 [K07827]
* 121956927: zgc:55558 [K07827]
* mrasa (121948777): ras-related protein M-Ras [K07831]
* rras2 (121941755): ras-related protein R-Ras2 [K07830]
* rras (121956453): ras-related protein R-Ras [K07830]
* raf1a (121946649): raf-1 proto-oncogene, serine/threonine kinase a isoform X1 [K04366; EC 2.7.11.1]
* map2k1 (121950008): dual specificity mitogen-activated protein kinase kinase 1 [K04368; EC 2.7.12.2]
* map2k2a (121938842): dual specificity mitogen-activated protein kinase kinase 2a [K04369; EC 2.7.12.2]
* map2k2b (121951784): dual specificity mitogen-activated protein kinase kinase 2b [K04369; EC 2.7.12.2]
* mapk1 (121944320): mitogen-activated protein kinase 1 [K04371; EC 2.7.11.24]
* mapk3 (121956713): mitogen-activated protein kinase 3 [K04371; EC 2.7.11.24]
* hif1aa (121953345): hypoxia inducible factor 1 subunit alpha a [K08268]
* hif1al (121942843): hypoxia inducible factor 1 subunit alpha, like isoform X1 [K08268]
* ddit4 (121958878): DNA damage-inducible transcript 4 protein [K08270]
* 121954934: DNA damage-inducible transcript 4 protein-like [K08270]
* tsc2 (121941791): tuberin isoform X1 [K07207]
* tsc1b (121959984): TSC complex subunit 1b [K07206]
* zgc:73226 (121959585): BCL2/adenovirus E1B 19 kDa protein-interacting protein 3 [K15464]
* bnip4 (121954520): BCL2/adenovirus E1B 19 kDa protein-interacting protein 3-like [K15464]
* rhebl1 (121959834): ras homolog, mTORC1 binding like 1 [K07208]
* rheb (121951971): GTP-binding protein Rheb [K07208]
* rptor (121941941): LOW QUALITY PROTEIN: regulatory-associated protein of mTOR [K07204]
* si:dkeyp-97e7.9 (121955443): DEP domain-containing mTOR-interacting protein [K20402]
* deptor (121946248): DEP domain-containing mTOR-interacting protein isoform X1 [K20402]
* mtor (121946537): serine/threonine-protein kinase mTOR [K07203; EC 2.7.11.1]
* akt1s1 (121957065): uncharacterized protein akt1s1 [K16184]
* mlst8 (121958732): target of rapamycin complex subunit lst8 [K08266]
* rps6kb1a (121952739): ribosomal protein S6 kinase beta-1 [K04688; EC 2.7.11.1]
* 121941910: ribosomal protein S6 kinase beta-2-like [K04688; EC 2.7.11.1]
* rps6kb1b (121942813): LOW QUALITY PROTEIN: ribosomal protein S6 kinase beta-1-like [K04688; EC 2.7.11.1]
* igbp1 (121948129): immunoglobulin-binding protein 1 [K17606]
* ppp2cab (121952873): serine/threonine-protein phosphatase 2A catalytic subunit alpha isoform [K04382; EC 3.1.3.16]
* 121947875: serine/threonine-protein phosphatase 2A catalytic subunit alpha isoform-like [K04382; EC 3.1.3.16]
* 121938043: serine/threonine-protein phosphatase 2A catalytic subunit beta isoform-like [K04382; EC 3.1.3.16]
* ulk1b (121959518): serine/threonine-protein kinase ULK1 isoform X1 [K21357; EC 2.7.11.1]
* ulk1a (121944808): serine/threonine-protein kinase ULK1a isoform X1 [K21357; EC 2.7.11.1]
* ulk2 (121942944): serine/threonine-protein kinase ULK2 isoform X1 [K08269; EC 2.7.11.1]
* 121965639: autophagy-related protein 13-like [K08331]
* atg13 (121962723): autophagy-related protein 13 isoform X1 [K08331]
* atg101 (121952655): autophagy-related protein 101 [K19730]
* rb1cc1 (121950997): RB1-inducible coiled-coil protein 1 [K17589]
* atg2b (121953264): autophagy-related protein 2 homolog B-like isoform X1 [K17906]
* atg2a (121947846): autophagy-related protein 2 homolog A [K17906]
* 121958608: WD repeat domain phosphoinositide-interacting protein 1-like [K17908]
* wipi2 (121956095): WD repeat domain phosphoinositide-interacting protein 2 [K17908]
* wipi1 (121957036): WD repeat domain phosphoinositide-interacting protein 1 isoform X1 [K17908]
* wdr45b (121958860): WD repeat domain phosphoinositide-interacting protein 3 [K22991]
* 121942887: WD repeat domain phosphoinositide-interacting protein 4-like [K22991]
* 121942888: WD repeat domain phosphoinositide-interacting protein 4-like [K22991]
* wdr45 (121960123): LOW QUALITY PROTEIN: WD repeat domain phosphoinositide-interacting protein 4 [K22991]
* atg9a (121953797): LOW QUALITY PROTEIN: autophagy-related protein 9A [K17907]
* atg9b (121951116): autophagy-related protein 9B [K17907]
* supt20h (121952382): transcription factor SPT20 homolog isoform X1 [K21245]
* smcr8b (121941636): guanine nucleotide exchange protein smcr8b [K23611]
* smcr8a (121956767): guanine nucleotide exchange protein smcr8a [K23611]
* wdr41 (121959876): WD repeat-containing protein 41 [K23610]
* c9orf72 (121954018): guanine nucleotide exchange C9orf72 homolog [K23609]
* 121951043: ras-related protein Rab-8A-like [K07901]
* 121937783: ras-related protein Rab-8A [K07901]
* 121952496: ras-related protein Rab-39B-like [K07925]
* rab39bb (121962353): ras-related protein Rab-39B [K07925]
* rab42a (121957424): LOW QUALITY PROTEIN: ras-related protein Rab-42a [K07925]
* sqstm1 (121947899): sequestosome-1 [K14381]
* tbk1 (121961280): LOW QUALITY PROTEIN: serine/threonine-protein kinase TBK1 [K05410; EC 2.7.11.10]
* tank (121949587): LOW QUALITY PROTEIN: TRAF family member-associated NF-kappa-B activator [K12650]
* 121966118: ras-related protein ORAB-1 [K07874]
* 121943024: ras-related protein Rab-1B-like [K07874]
* 121954202: ras-related protein ORAB-1-like [K07874]
* rraga (121952949): ras-related GTP-binding protein A [K16185]
* rragcb (121958049): ras-related GTP binding Cb [K16186]
* rragd (121953905): ras-related GTP-binding protein D [K16186]
* rragca (121945141): ras-related GTP binding Ca [K16186]
* stk11 (121951259): serine/threonine-protein kinase STK11 [K07298; EC 2.7.11.1]
* prkaa2 (121940022): 5'-AMP-activated protein kinase catalytic subunit alpha-2 [K07198; EC 2.7.11.31]
* prkaa1 (121959651): 5'-AMP-activated protein kinase catalytic subunit alpha-1 [K07198; EC 2.7.11.31]
* prkaa1 (121959685): 5'-AMP-activated protein kinase catalytic subunit alpha-1 [K07198; EC 2.7.11.31]
* prkacba (121966133): protein kinase, cAMP-dependent, catalytic, beta a isoform X1 [K04345; EC 2.7.11.11]
* prkacab (121941832): cAMP-dependent protein kinase catalytic subunit alpha [K04345; EC 2.7.11.11]
* prkacaa (121956428): protein kinase, cAMP-dependent, catalytic, alpha, genome duplicate a isoform X1 [K04345; EC 2.7.11.11]
* prkacbb (121951289): cAMP-dependent protein kinase catalytic subunit beta [K04345; EC 2.7.11.11]
* prkcda (121955918): protein kinase C, delta a [K06068; EC 2.7.11.13]
* mapk9 (121947706): mitogen-activated protein kinase 9 [K04440; EC 2.7.11.24]
* mapk8b (121958808): LOW QUALITY PROTEIN: mitogen-activated protein kinase 8 [K04440; EC 2.7.11.24]
* mapk10 (121959676): mitogen-activated protein kinase 10 isoform X1 [K04440; EC 2.7.11.24]
* mapk8a (121954271): mitogen-activated protein kinase 8 isoform X1 [K04440; EC 2.7.11.24]
* bcl2b (121951449): apoptosis regulator Bcl-2 [K02161]
* bcl2l1 (121946789): LOW QUALITY PROTEIN: bcl-2-like protein 1 [K04570]
* 121955462: bcl-2-like protein 1 [K04570]
* 121963738: bcl-2-like protein 1 [K04570]
* badb (121962343): BCL2 associated agonist of cell death b [K02158]
* becn1 (121959158): beclin-1 [K08334]
* nrbf2b (121958942): nuclear receptor-binding factor 2b [K21246]
* pik3r4 (121945688): phosphoinositide 3-kinase regulatory subunit 4 [K08333; EC 2.7.11.1]
* pik3c3 (121962456): phosphatidylinositol 3-kinase catalytic subunit type 3 [K00914; EC 2.7.1.137]
* atg14 (121954114): beclin 1-associated autophagy-related key regulator [K17889]
* 121938078: activating molecule in BECN1-regulated autophagy protein 1-like [K17985]
* traf6 (121946204): TNF receptor-associated factor 6 [K03175; EC 2.3.2.27]
* tp53inp2b (121946764): tumor protein p53-inducible nuclear protein 2 isoform X1 [K21247]
* 121941748: si:ch211-260e23.9 [K21247]
* 121952899: vacuole membrane protein 1-like isoform X1 [K21248]
* vmp1 (121943579): vacuole membrane protein 1 isoform X1 [K21248]
* stx17 (121946286): syntaxin-17 [K08491]
* uvrag (121952272): UV radiation resistance-associated gene protein [K21249]
* 121953761: endophilin-B1-like [K11248]
* sh3glb1a (121960641): endophilin-B1a [K11248]
* rubcn (121965725): run domain Beclin-1-interacting and cysteine-rich domain-containing protein isoform X1 [K19330]
* camkk2 (121959560): calcium/calmodulin-dependent protein kinase kinase 2-like [K07359; EC 2.7.11.17]
* 121953646: mitogen-activated protein kinase kinase kinase 7-like [K04427; EC 2.7.11.25]
* map3k7 (121955268): LOW QUALITY PROTEIN: mitogen-activated protein kinase kinase kinase 7 [K04427; EC 2.7.11.25]
* ern2 (121942177): serine/threonine-protein kinase/endoribonuclease IRE1 isoform X1 [K08852; EC 2.7.11.1, 3.1.26.-]
* ern1 (121956272): LOW QUALITY PROTEIN: serine/threonine-protein kinase/endoribonuclease IRE1-like [K08852; EC 2.7.11.1, 3.1.26.-]
* itpr1b (121952371): inositol 1,4,5-trisphosphate receptor type 1 isoform X1 [K04958]
* 121952968: inositol 1,4,5-trisphosphate receptor type 1 isoform X1 [K04958]
* dapk1 (121944061): LOW QUALITY PROTEIN: death-associated protein kinase 1 [K08803; EC 2.7.11.1]
* dapk2b (121950225): death-associated protein kinase 2 isoform X1 [K08803; EC 2.7.11.1]
* dapk3 (121951609): death-associated protein kinase 3 [K08803; EC 2.7.11.1]
* dapk2a (121938945): death-associated protein kinase 3-like [K08803; EC 2.7.11.1]
* hmgb1b (121943077): high mobility group protein B1b [K10802]
* hmgb1a (121952452): high mobility group protein B1a [K10802]
* eif2ak3 (121953982): LOW QUALITY PROTEIN: eukaryotic translation initiation factor 2-alpha kinase 3 [K08860; EC 2.7.11.1]
* eif2ak4 (121953741): eIF-2-alpha kinase GCN2 [K16196; EC 2.7.11.1]
* eif2s1b (121955089): eukaryotic translation initiation factor 2 subunit 1b isoform X1 [K03237]
* mtmr3 (121944282): LOW QUALITY PROTEIN: myotubularin-related protein 3 [K18082; EC 3.1.3.48, 3.1.3.64, 3.1.3.95]
* mtmr14 (121952229): myotubularin-related protein 14 [K18086; EC 3.1.3.64, 3.1.3.95]
* 121953724: zinc finger FYVE domain-containing protein 1-like [K17603]
* si:ch211-11n16.2 (121943542): zinc finger FYVE domain-containing protein 1 [K17603]
* zfyve1 (121955650): zinc finger FYVE domain-containing protein 1 [K17603]
* atg12 (121946158): ubiquitin-like protein ATG12 [K08336]
* atg5 (121945615): autophagy protein 5 [K08339]
* atg7 (121957832): ubiquitin-like modifier-activating enzyme ATG7 [K08337]
* atg10 (121951649): ubiquitin-like-conjugating enzyme ATG10 isoform X1 [K17888]
* atg3 (121962916): ubiquitin-like-conjugating enzyme ATG3 [K08343]
* 121949553: CASP8 and FADD-like apoptosis regulator [K04724]
* rab33ba (121947829): RAB33B, member RAS oncogene family a [K07920]
* 121942456: ras-related protein Rab-33B-like [K07920]
* zgc:101559 (121949294): ras-related protein Rab-33B-like [K07920]
* prkcq (121961214): protein kinase C theta type [K18052; EC 2.7.11.13]
* gabarapl2 (121949752): gamma-aminobutyric acid receptor-associated protein-like 2 [K08341]
* 121962303: gamma-aminobutyric acid receptor-associated protein [K08341]
* zgc:92606 (121945307): gamma-aminobutyric acid receptor-associated protein-like 1 [K08341]
* map1lc3c (121965903): microtubule-associated proteins 1A/1B light chain 3C-like [K10435]
* map1lc3cl (121948159): microtubule-associated proteins 1A/1B light chain 3C [K10435]
* map1lc3b (121950241): microtubule-associated proteins 1A/1B light chain 3B [K10435]
* 121964451: microtubule-associated proteins 1A/1B light chain 3B-like [K10435]
* atg4b (121941210): cysteine protease ATG4B [K08342; EC 3.4.22.-]
* atg4c (121941372): cysteine protease ATG4C [K08342; EC 3.4.22.-]
* atg4da (121942565): cysteine protease ATG4D [K08342; EC 3.4.22.-]
* nbr1a (121958503): NBR1 autophagy cargo receptor a [K17987]
* nbr1b (121956286): next to BRCA1 gene 1 protein [K17987]
* optn (121961598): LOW QUALITY PROTEIN: optineurin [K19946]
* calcoco2 (121958609): LOW QUALITY PROTEIN: calcium-binding and coiled-coil domain-containing protein 2 [K21348]
* 121963666: tax1-binding protein 1 homolog B-like [K21348]
* tax1bp1a (121957943): tax1-binding protein 1 homolog A isoform X1 [K21347]
* tax1bp1b (121945463): tax1-binding protein 1 homolog B isoform X1 [K21347]
* wdfy3 (121944302): LOW QUALITY PROTEIN: WD repeat and FYVE domain-containing protein 3 [K22262]
* 121962389: ubiquitin-60S ribosomal protein L40 [K02927]
* 121951468: ubiquitin-like [K02927]
* 121940452: ubiquitin-40S ribosomal protein S27a-like [K02977]
* rps27a (121954444): ubiquitin-40S ribosomal protein S27a [K02977]
* 121940193: polyubiquitin-B [K04551]
* 121940694: polyubiquitin-B-like [K04551]
* ubc (121959681): polyubiquitin-C [K04551]
* 121938664: polyubiquitin-B-like [K04551]
* snap29 (121944157): synaptosomal-associated protein 29 [K08509]
* si:ch73-234b20.5 (121959542): vesicle-associated membrane protein 8 isoform X1 [K08512]
* vamp8 (121945038): vesicle-associated membrane protein 8 [K08512]
* ykt6 (121944988): synaptobrevin homolog YKT6 [K08516]
* stx7l (121955385): syntaxin-7 [K08488]
* epg5 (121944036): ectopic P granules protein 5 homolog [K23883]
* plekhm1 (121958683): pleckstrin homology domain-containing family M member 1 isoform X1 [K23282]
* vps11 (121952876): vacuolar protein sorting-associated protein 11 homolog [K20179]
* vps16 (121963047): LOW QUALITY PROTEIN: vacuolar protein sorting-associated protein 16 homolog [K20180]
* vps18 (121955639): vacuolar protein sorting-associated protein 18 homolog [K20181]
* vps33a (121944920): vacuolar protein sorting-associated protein 33A [K20182]
* vps39 (121953600): vam6/Vps39-like protein isoform X1 [K20183]
* vps41 (121960859): vacuolar protein sorting-associated protein 41 homolog isoform X1 [K20184]
* birc6 (121954331): baculoviral IAP repeat-containing protein 6 isoform X1 [K10586; EC 2.3.2.23]
* 121960778: Golgi reassembly-stacking protein 1-like isoform X1 [K26797]
* 121949189: Golgi reassembly-stacking protein 2-like isoform X1 [K26797]
* 121951968: LOW QUALITY PROTEIN: Golgi reassembly-stacking protein 2-like [K26797]
* 121955052: ras-related protein rab7 [K07897; EC 3.6.5.2]
* si:dkey-13a21.4 (121955485): ras-related protein rab7 [K07897; EC 3.6.5.2]
* 121955965: ras-related protein rab7-like [K07897; EC 3.6.5.2]
* lamp1a (121947427): lysosome-associated membrane glycoprotein 1a [K06528]
* lamp2 (121947669): lysosome-associated membrane glycoprotein 2 isoform X1 [K06528]
* lamp1b (121949022): lysosome-associated membrane glycoprotein 1b [K06528]
* napsa (121956748): napsin-A [K01379; EC 3.4.23.5]
* ctsd (121938483): cathepsin D [K01379; EC 3.4.23.5]
* ctsl.1 (121953491): cathepsin L.1 [K01365; EC 3.4.22.15]
* ctsla (121944058): LOW QUALITY PROTEIN: cathepsin La [K01365; EC 3.4.22.15]
* cts12 (121964108): procathepsin L [K01365; EC 3.4.22.15]
* ctsbb (121955592): cathepsin B-like [K01363; EC 3.4.22.1]
* ctsba (121950719): cathepsin B [K01363; EC 3.4.22.1]

[Compounds on the reference map, across all species]
GDP; GTP; Phosphatidylethanolamine; 1-Phosphatidyl-D-myo-inositol; 1-Phosphatidyl-1D-myo-inositol 3-phosphate; Phosphatidylinositol-3,4,5-trisphosphate

[Related pathways]
* MAPK signaling pathway; Protein processing in endoplasmic reticulum; Lysosome; mTOR signaling pathway; Insulin signaling pathway
